MapMan bin: Protein modification > phosphorylation > CAMK protein kinase superfamily > protein kinase (PEPRK)
Species: Dioscorea dumetorum
Database: MapMan bin assignment (PLAZA 5.0)
Identifier: 18.4.5.6
Parent bin: Protein modification > phosphorylation > CAMK protein kinase superfamily

Genes assigned to this bin (4):
DDU388G0010, DDU440G0180, DDU554G0003, DDU681G0239
